Organism: Laodelphax striatellus. Proteins placed by automatic annotation (unreviewed entries).

Sub-pathway: L-glutamate 5-semialdehyde from L-glutamate
Step 2 of 2: glutamate-5-semialdehyde dehydrogenase (EC 1.2.1.41); glutamate 5-kinase (EC 2.7.2.11). Genes: LSTR_LSTR002932 (A0A482XM34)
  L-glutamate 5-semialdehyde + phosphate + NADP(+) = L-glutamyl 5-phosphate + NADPH + H(+) [RHEA:19541]
  L-glutamate + ATP = L-glutamyl 5-phosphate + ADP [RHEA:14877]

Sub-pathway: L-glutamate 5-semialdehyde from L-ornithine
Step 1 of 1: ornithine aminotransferase (EC 2.6.1.13). Genes: LSTR_LSTR003945 (A0A482X9E7), LSTR_LSTR003906 (A0A482XA01)
  a 2-oxocarboxylate + L-ornithine = L-glutamate 5-semialdehyde + an L-alpha-amino acid [RHEA:13877]

Sub-pathway: L-proline from L-glutamate 5-semialdehyde
Step 1 of 1: pyrroline-5-carboxylate reductase (EC 1.5.1.2). Genes: LSTR_LSTR004650 (A0A482WUK6)
  L-proline + NAD(+) = (S)-1-pyrroline-5-carboxylate + NADH + 2 H(+) [RHEA:14105]
  L-proline + NADP(+) = (S)-1-pyrroline-5-carboxylate + NADPH + 2 H(+) [RHEA:14109]
Step 1 of 1: pyrroline-5-carboxylate reductase (EC 1.5.1.2). Genes: LSTR_LSTR014191 (A0A482XEX1)
  L-proline + NADP(+) = (S)-1-pyrroline-5-carboxylate + NADPH + 2 H(+) [RHEA:14109]

Not placed at a step:
Other members. Genes: A0A0A0N288

Pathway: L-proline biosynthesis (amino-acid biosynthesis) in Laodelphax striatellus.
